A KEGG organism pathway
Organism: Agromyces larvae (Prokaryotes > Bacteria > Actinomycetota > Agromyces)
Genes are placed on KEGG's reference pathway by orthology. The organism may not use every step.

Reactions:
  Malonyl-[acp] methyl ester => 3-Ketoglutaryl-[acp] methyl ester. Malonyl-[acp] methyl ester + Malonyl-[acyl-carrier protein] <=> 3-Ketoglutaryl-[acp] methyl ester + CO2 + Acyl-carrier protein (R10115, EC 2.3.1.179). Catalysed by 3-oxoacyl-[acyl-carrier-protein] synthase II: MTO99_04295.
  3-Ketoglutaryl-[acp] methyl ester => 3-Hydroxyglutaryl-[acp] methyl ester. 3-Ketoglutaryl-[acp] methyl ester + NADPH + H+ <=> 3-Hydroxyglutaryl-[acp] methyl ester + NADP+ (R10116, EC 1.1.1.100). Catalysed by 3-oxoacyl-[acyl-carrier protein] reductase: MTO99_04800, MTO99_04905, fabG (MTO99_11510).
  Glutaryl-[acp] methyl ester => 3-Ketopimeloyl-[acp] methyl ester. Glutaryl-[acp] methyl ester + Malonyl-[acyl-carrier protein] <=> 3-Ketopimeloyl-[acp] methyl ester + CO2 + Acyl-carrier protein (R10119, EC 2.3.1.179). Catalysed by 3-oxoacyl-[acyl-carrier-protein] synthase II: MTO99_04295.
  3-Ketopimeloyl-[acp] methyl ester => 3-Hydroxypimeloyl-[acp] methyl ester. 3-Ketopimeloyl-[acp] methyl ester + NADPH + H+ <=> 3-Hydroxypimeloyl-[acp] methyl ester + NADP+ (R10120, EC 1.1.1.100). Catalysed by 3-oxoacyl-[acyl-carrier protein] reductase: MTO99_04800, MTO99_04905, fabG.
  Biotin => Biotinyl-5'-AMP. ATP + Biotin <=> Diphosphate + Biotinyl-5'-AMP (R01074, EC 6.3.4.15). Catalysed by BirA family transcriptional regulator, biotin operon repressor / biotin---[acetyl-CoA-carboxylase] ligase: MTO99_01375.
  Biotinyl-5'-AMP => Holo-[carboxylase]. Biotinyl-5'-AMP + Apo-[carboxylase] <=> AMP + Holo-[carboxylase] (R05145, EC 6.3.4.15). Catalysed by BirA family transcriptional regulator, biotin operon repressor / biotin---[acetyl-CoA-carboxylase] ligase: MTO99_01375.

The pathway described above: Biotin metabolism - Agromyces larvae
KEGG pathway alav00780
Class: Metabolism > Metabolism of cofactors and vitamins
